Thiamine diphosphate biosynthesis in Fastidiosipila sanguinis

Class: Cofactor biosynthesis. Proteins placed by automatic annotation (unreviewed entries).

Member: tRNA uracil 4-sulfurtransferase (EC 2.8.1.4). Genes: thiI (C5Q98_02370, A0A2S0KM86)
  [ThiI sulfur-carrier protein]-S-sulfanyl-L-cysteine + a uridine in tRNA + 2 reduced [2Fe-2S]-[ferredoxin] + ATP + H(+) = [ThiI sulfur-carrier protein]-L-cysteine + a 4-thiouridine in tRNA + 2 oxidized [2Fe-2S]-[ferredoxin] + AMP + diphosphate [RHEA:24176]
  [ThiS sulfur-carrier protein]-C-terminal Gly-Gly-AMP + S-sulfanyl-L-cysteinyl-[cysteine desulfurase] + AH2 = [ThiS sulfur-carrier protein]-C-terminal-Gly-aminoethanethioate + L-cysteinyl-[cysteine desulfurase] + A + AMP + 2 H(+) [RHEA:43340]
